Folate metabolism in Paenibacillus rubinfantis DSM 101191
Subsystem of AGORA2 Paenibacillus rubinfantis DSM 101191, a genome-scale metabolic model of Paenibacillus rubinfantis DSM 101191, version 2.01. It holds 25 reactions and 30 genes.
Reactions are grouped by the subsystem they have in other AGORA2 strains.

1. 4-amino-4-deoxychorismate synthase (ADCS), EC 2.6.1.85
   chorismate + L-glutamine → 4-amino-4-deoxychorismate + L-glutamate  (cytoplasm)
   Genes: BN3277_RS00440 or BN3277_RS01725 or BN3277_RS01730 or BN3277_RS00445 or BN3277_RS01735

2. 4-aminobenzoate synthase (ADCL), EC 4.1.3.38
   4-amino-4-deoxychorismate → 4-Aminobenzoate + H+ + Pyruvate  (cytoplasm)
   Genes: BN3277_RS00435 or BN3277_RS01720

3. dihydropteroate synthase (DHPS), EC 2.5.1.15
   2-Amino-4-hydroxy-6-hydroxymethyl-7,8-dihydropteridine + 4-Aminobenzoate → Dihydropteroate + H2O  (cytoplasm)
   Genes: BN3277_RS00430 or BN3277_RS01715 or BN3277_RS01645 or BN3277_RS01705 or BN3277_RS00420

4. dihydrofolate synthase (DHFS), EC 6.3.2.12
   ATP + Dihydropteroate + L-glutamate → ADP + 7,8-Dihydrofolate + H+ + phosphate  (cytoplasm)
   Genes: BN3277_RS03490 and BN3277_RS03490

5. dihydrofolate reductase (DHFOR2), EC 1.5.1.3
   7,8-Dihydrofolate + NADP+ ⇌ Folate + NADPH  (cytoplasm)
   Genes: BN3277_RS11775 or BN3277_RS01765

6. Dihydrofolate Reductase (DHFR), EC 1.5.1.3
   7,8-Dihydrofolate + H+ + NADPH ⇌ NADP+ + 5,6,7,8-Tetrahydrofolate  (cytoplasm)
   Genes: BN3277_RS01765 or BN3277_RS11775

7. TetrahydrofolateL-glutamate gamma-ligase (ADP-forming) (FPGS_tm), EC 6.3.2.17
   ATP + L-glutamate + 5,6,7,8-Tetrahydrofolate → ADP + H+ + phosphate + Tetrahydrofolyl-[Glu](2)  (cytoplasm)
   Genes: BN3277_RS03490

8. Formate-Tetrahydrofolate Ligase (FTHFL), EC 6.3.2.17
   ATP + Formate + 5,6,7,8-Tetrahydrofolate → 10-Formyltetrahydrofolate + ADP + phosphate  (cytoplasm)
   Genes: BN3277_RS24700

9. Folylpolyglutamate Synthetase (10Fthf) (FPGS7), EC 6.3.2.17
   10-Formyltetrahydrofolate + ATP + 4 L-glutamate → 10-formyltetrahydrofolate-[Glu](5) + ADP + 3 H2O + H+ + phosphate  (cytoplasm)
   Genes: BN3277_RS03490 and BN3277_RS03490

10. formyltetrahydrofolate deformylase (FTHFD), EC 3.5.1.10
   10-Formyltetrahydrofolate + H2O → Formate + H+ + 5,6,7,8-Tetrahydrofolate  (cytoplasm)
   Genes: BN3277_RS22470

11. rxn03005 (THFHL)
   N2-Formyl-N1-(5-phospho-D-ribosyl)glycinamide + 2 H+ + 5,6,7,8-Tetrahydrofolate ⇌ N1-(5-Phospho-D-ribosyl)glycinamide + H2O + 5,10-Methenyltetrahydrofolate  (cytoplasm)
   Genes: BN3277_RS24340

12. aminomethyltransferase (FOMETR)
   5-formyltetrahydrofolate(2-) + H+ ⇌ H2O + 5,10-Methenyltetrahydrofolate  (cytoplasm)
   Genes: BN3277_RS07660

13. Methenyltetrahydrofolate Cyclohydrolase (MTHFC), EC 3.5.4.9
   H2O + 5,10-Methenyltetrahydrofolate ⇌ 10-Formyltetrahydrofolate + H+  (cytoplasm)
   Genes: BN3277_RS13870

14. Methylenetetrahydrofolate Dehydrogenase (NADP) (MTHFD), EC 1.5.1.5
   5,10-Methylenetetrahydrofolate + NADP+ ⇌ 5,10-Methenyltetrahydrofolate + NADPH  (cytoplasm)
   Genes: BN3277_RS13870

15. dihydropteroate synthase (FOLD3), EC 2.5.1.15
   2-Amino-4-hydroxy-6-hydroxymethyl-7,8-dihydropteridine diphosphate + 4-Aminobenzoate → Dihydropteroate + Diphosphate  (cytoplasm)
   Genes: BN3277_RS00430 or BN3277_RS01715 or BN3277_RS01645 or BN3277_RS01705 or BN3277_RS00420

16. alkaline phosphatase (Dihydroneopterin) (AKP1), EC 3.1.3.1
   7,8-dihydroneopterin 3-triphosphate(4-) + 3 H2O → Dihydroneopterin + 2 H+ + 3 phosphate  (cytoplasm)
   Genes: BN3277_RS19750 or BN3277_RS12950

17. dihydroneopterin aldolase (DHNPA), EC 4.1.2.25
   Dihydroneopterin → 2-Amino-4-hydroxy-6-hydroxymethyl-7,8-dihydropteridine + glycolaldehyde  (cytoplasm)
   Genes: BN3277_RS00425 or BN3277_RS01710

18. 2-amino-4-hydroxy-6-hydroxymethyldihydropteridine diphosphokinase (HPPK), EC 2.7.6.3
   2-Amino-4-hydroxy-6-hydroxymethyl-7,8-dihydropteridine + ATP → 2-Amino-4-hydroxy-6-hydroxymethyl-7,8-dihydropteridine diphosphate + AMP + H+  (cytoplasm)
   Genes: BN3277_RS00420 or BN3277_RS01705

19. Meso-diaminopimelate D-dehydrogenase (DAPMDH), EC 1.4.1.16
   meso-2,6-Diaminoheptanedioate + H2O + NADP+ ⇌ H+ + L-2-Amino-6-oxopimelate + NADPH + Ammonium  (cytoplasm)
   Genes: BN3277_RS10300

20. 5-Formethyltetrahydrofolate Cyclo-Ligase (FTHFCL), EC 6.3.3.2
   5-formyltetrahydrofolate(2-) + ATP → ADP + 5,10-Methenyltetrahydrofolate + phosphate  (cytoplasm)
   Genes: BN3277_RS22940

21. methylenetetrahydrofolate reductase NADPH2 (METFR), EC 1.5.1.20
   5-Methyltetrahydrofolate + NADP+ ⇌ 2 H+ + 5,10-Methylenetetrahydrofolate + NADPH  (cytoplasm)
   Genes: BN3277_RS14410

22. GTP 7, 8-8, 9-Dihydrolase (r0120), EC 3.5.4.16
   GTP + H2O → Formamidopyrimidine nucleoside triphosphate  (cytoplasm)
   Genes: BN3277_RS11195

23. Formamidopyrimidine Nucleoside Triphosphate 7, 8-8, 9-Dihydrolase (r0775), EC 3.5.4.16
   Formamidopyrimidine nucleoside triphosphate + H2O → 2,5-Diaminopyrimidine nucleoside triphosphate + Formate + H+  (cytoplasm)
   Genes: BN3277_RS11195

24. GTP 7, 8-8, 9-Dihydrolase (r0777), EC 3.5.4.16
   2,5-Diaminopyrimidine nucleoside triphosphate → 2,5-Diamino-6-(5-triphosphoryl-3,4-trihydroxy-2-oxopentyl)- amino-4-oxopyrimidine  (cytoplasm)
   Genes: BN3277_RS11195 or BN3277_RS08700

25. 2-Amino-4-Hydroxy-6- (Erythro-1, 2, 3-Trihydroxypropyl) Dihydropteridine Triphosphate 7, 8-8, 9-Dihydrolase (r0708), EC 3.5.4.16
   7,8-dihydroneopterin 3-triphosphate(4-) + H2O → 2,5-Diamino-6-(5-triphosphoryl-3,4-trihydroxy-2-oxopentyl)- amino-4-oxopyrimidine  (cytoplasm)
   Genes: BN3277_RS11195 or BN3277_RS15625